AMP biosynthesis via salvage pathway in Streptomyces fulvorobeus

Class: Purine metabolism. Proteins placed by automatic annotation (unreviewed entries).

Sub-pathway: AMP from ADP
Step 1 of 1: adenylate kinase (EC 2.7.4.3). Genes: adk (Sfulv_36480, A0A7J0C9I4)
  AMP + ATP = 2 ADP [RHEA:12973]

Sub-pathway: AMP from adenine
Step 1 of 1: adenine phosphoribosyltransferase (EC 2.4.2.7). Genes: apt (Sfulv_08170, A0A7J0C2R9)
  AMP + diphosphate = 5-phospho-alpha-D-ribose 1-diphosphate + adenine [RHEA:16609]
